N-acetylmuramate degradation in Pseudothermotoga hypogea DSM 11164 = NBRC 106472

Class: Amino-sugar metabolism. Proteins placed by automatic annotation (unreviewed entries).

Member: N-acetylmuramic acid 6-phosphate etherase (EC 4.2.1.126). Genes: murQ (AJ81_05085, A0A0X1KQU7)
  N-acetyl-D-muramate 6-phosphate + H2O = N-acetyl-D-glucosamine 6-phosphate + (R)-lactate [RHEA:26410]
